A KEGG organism pathway
Organism: Enterocloster bolteae (Prokaryotes > Bacteria > Clostridia > Enterocloster)
Derived from the reference map by orthology, which does not show that the pathway is active here.

Reactions:
- L-Leucine <=> 4-Methyl-2-oxopentanoate. L-Leucine + 2-Oxoglutarate <=> 4-Methyl-2-oxopentanoate + L-Glutamate (R01090, EC 2.6.1.42). Catalysed by branched-chain amino acid aminotransferase: CGC65_03110.
- Enzyme N6-(dihydrolipoyl)lysine => Enzyme N6-(lipoyl)lysine. Enzyme N6-(dihydrolipoyl)lysine + NAD+ <=> Enzyme N6-(lipoyl)lysine + NADH + H+ (R07618, EC 1.8.1.4). Catalysed by dihydrolipoyl dehydrogenase: lpdA (CGC65_05135), lpdA (CGC65_10745), lpdA (CGC65_24080), lpdA (CGC65_25375), lpdA (CGC65_29370).
- (S)-Methylmalonyl-CoA <=> (R)-Methylmalonyl-CoA. (R)-Methylmalonyl-CoA <=> (S)-Methylmalonyl-CoA (R02765, EC 5.1.99.1). Catalysed by methylmalonyl-CoA/ethylmalonyl-CoA epimerase: CGC65_24785.
- Acetyl-CoA <=> Acetoacetyl-CoA. 2 Acetyl-CoA <=> CoA + Acetoacetyl-CoA (R00238, EC 2.3.1.9). Catalysed by acetyl-CoA C-acetyltransferase: CGC65_01230, CGC65_20165, CGC65_24795.
- (S)-Methylmalonate semialdehyde => Methylmalonate. (S)-Methylmalonate semialdehyde + NAD+ + H2O <=> Methylmalonate + NADH + H+ (R03869, EC 1.2.1.3). Catalysed by aldehyde dehydrogenase (NAD+): CGC65_02880.
- L-Valine <=> 3-Methyl-2-oxobutanoic acid. L-Valine + 2-Oxoglutarate <=> 3-Methyl-2-oxobutanoic acid + L-Glutamate (R01214, EC 2.6.1.42). Catalysed by branched-chain amino acid aminotransferase: CGC65_03110.
- L-Isoleucine <=> (S)-3-Methyl-2-oxopentanoic acid. L-Isoleucine + 2-Oxoglutarate <=> (S)-3-Methyl-2-oxopentanoic acid + L-Glutamate (R02199, EC 2.6.1.42). Catalysed by branched-chain amino acid aminotransferase: CGC65_03110.

Name of this pathway: Valine, leucine and isoleucine degradation - Enterocloster bolteae
KEGG pathway cbol00280
Class: Metabolism > Amino acid metabolism
